Folate biosynthesis - Pyrodictium abyssi
KEGG pathway pabi00790
Organism: Pyrodictium abyssi (Prokaryotes > Archaea > Thermoproteota > Pyrodictium)
Projected from a reference pathway through KEGG orthologs, so not all of it need apply to this organism.
Class: Metabolism > Metabolism of cofactors and vitamins

[Molybdenum cofactor biosynthesis, GTP => molybdenum cofactor (module M00880, complete in this genome)]
(1) GTP => (8S)-3',8-Cyclo-7,8-dihydroguanosine 5'-triphosphate. GTP + S-Adenosyl-L-methionine + Reduced acceptor <=> (8S)-3',8-Cyclo-7,8-dihydroguanosine 5'-triphosphate + 5'-Deoxyadenosine + L-Methionine + Acceptor (R09394, EC 4.1.99.22). Catalysed by GTP 3',8-cyclase: moaA (PABY_09820).
(2) (8S)-3',8-Cyclo-7,8-dihydroguanosine 5'-triphosphate => Precursor Z. (8S)-3',8-Cyclo-7,8-dihydroguanosine 5'-triphosphate + H2O <=> Precursor Z + Diphosphate (R11372, EC 4.6.1.17). Catalysed by cyclic pyranopterin monophosphate synthase: moaC (PABY_16370).
(3) Precursor Z => Molybdopterin. Precursor Z + 2 Thiocarboxy-[sulfur-carrier protein] <=> Molybdopterin + 2 Sulfur-carrier protein (R09395, EC 2.8.1.12). Catalysed by MoaE-MoaD fusion protein: PABY_13180.
(4) Molybdopterin => Adenylated molybdopterin. ATP + Molybdopterin <=> Diphosphate + Adenylated molybdopterin (R09726, EC 2.7.7.75). Catalysed by molybdopterin adenylyltransferase: PABY_18020.
(5) Adenylated molybdopterin => Molybdoenzyme molybdenum cofactor. Adenylated molybdopterin + Molybdate <=> Molybdoenzyme molybdenum cofactor + AMP + H2O (R09735, EC 2.10.1.1). Catalysed by molybdopterin molybdotransferase: PABY_04400.

[PreQ1 biosynthesis, GTP => 7-Aminomethyl-7-deazaguanine (module M00988, partly present)]
(1) GTP => Formamidopyrimidine nucleoside triphosphate. GTP + H2O <=> Formamidopyrimidine nucleoside triphosphate (R00428, EC 3.5.4.16). Catalysed by GTP cyclohydrolase IA: folE (PABY_15990).
(2) Formamidopyrimidine nucleoside triphosphate => 2,5-Diaminopyrimidine nucleoside triphosphate. Formamidopyrimidine nucleoside triphosphate + H2O <=> 2,5-Diaminopyrimidine nucleoside triphosphate + Formate (R05046, EC 3.5.4.16). Catalysed by GTP cyclohydrolase IA: folE.
(3) 2,5-Diaminopyrimidine nucleoside triphosphate <=> 2,5-Diamino-6-(5'-triphosphoryl-3',4'-trihydroxy-2'-oxopentyl)-amino-4-oxopyrimidine (R05048, EC 3.5.4.16). Catalysed by GTP cyclohydrolase IA: folE.
(4) 2,5-Diamino-6-(5'-triphosphoryl-3',4'-trihydroxy-2'-oxopentyl)-amino-4-oxopyrimidine => 7,8-Dihydroneopterin 3'-triphosphate. 7,8-Dihydroneopterin 3'-triphosphate + H2O <=> 2,5-Diamino-6-(5'-triphosphoryl-3',4'-trihydroxy-2'-oxopentyl)-amino-4-oxopyrimidine (R04639, EC 3.5.4.16). Catalysed by GTP cyclohydrolase IA: folE.
(5) 7,8-Dihydroneopterin 3'-triphosphate => 6-Carboxy-5,6,7,8-tetrahydropterin. 7,8-Dihydroneopterin 3'-triphosphate + H2O <=> 6-Carboxy-5,6,7,8-tetrahydropterin + Acetaldehyde + Triphosphate (R09959, EC 4.1.2.50). Catalysed by 6-pyruvoyltetrahydropterin/6-carboxytetrahydropterin synthase: PABY_14400, PABY_15850.
(6) 6-Carboxy-5,6,7,8-tetrahydropterin => 7-Carboxy-7-carbaguanine. 6-Carboxy-5,6,7,8-tetrahydropterin <=> 7-Carboxy-7-carbaguanine + Ammonia (R10002, EC 4.3.99.3). Catalysed by 7-carboxy-7-deazaguanine synthase: PABY_14410.
(7) 7-Carboxy-7-carbaguanine => 7-Cyano-7-carbaguanine. 2 ATP + Ammonia + 7-Carboxy-7-carbaguanine <=> 2 AMP + 2 Diphosphate + 7-Cyano-7-carbaguanine (R09978, EC 6.3.4.20). Catalysed by 7-cyano-7-deazaguanine synthase: PABY_07260.
(8) 7-Cyano-7-carbaguanine => 7-Aminomethyl-7-carbaguanine. Reaction R07605. No gene is listed for this step.

[Further reactions]
  6-(Hydroxymethyl)-7,8-dihydropterin => 6-Hydroxymethyl-7,8-dihydropterin diphosphate. ATP + 6-(Hydroxymethyl)-7,8-dihydropterin <=> AMP + 6-Hydroxymethyl-7,8-dihydropterin diphosphate (R03503, EC 2.7.6.3). Catalysed by 2-amino-4-hydroxy-6-hydroxymethyldihydropteridine diphosphokinase: PABY_16790.
  7,8-Dihydroneopterin 3'-triphosphate => 6-Pyruvoyltetrahydropterin. 7,8-Dihydroneopterin 3'-triphosphate <=> 6-Pyruvoyltetrahydropterin + Triphosphate (R04286, EC 4.2.3.12). Catalysed by 6-pyruvoyltetrahydropterin/6-carboxytetrahydropterin synthase: PABY_14400, PABY_15850.
  7,8-Dihydroneopterin 2',3'-cyclic phosphate => Dihydroneopterin phosphate. 7,8-Dihydroneopterin 2',3'-cyclic phosphate + H2O <=> Dihydroneopterin phosphate (R10344, EC 3.1.4.56). Catalysed by 7,8-dihydroneopterin 2',3'-cyclic phosphate phosphodiesterase: PABY_03120.
  7,8-Dihydroneopterin 2',3'-cyclic phosphate => 7,8-Dihydroneopterin 2'-phosphate. 7,8-Dihydroneopterin 2',3'-cyclic phosphate + H2O <=> 7,8-Dihydroneopterin 2'-phosphate (R10345, EC 3.1.4.56). Catalysed by 7,8-dihydroneopterin 2',3'-cyclic phosphate phosphodiesterase: PABY_03120.
  4-(beta-D-Ribofuranosyl)aniline 5'-phosphate + 6-Hydroxymethyl-7,8-dihydropterin diphosphate => N-[(7,8-Dihydropterin-6-yl)methyl]-4-(beta-D-ribofuranosyl)aniline 5'-phosphate. 6-Hydroxymethyl-7,8-dihydropterin diphosphate + 4-(beta-D-Ribofuranosyl)aniline 5'-phosphate <=> N-[(7,8-Dihydropterin-6-yl)methyl]-4-(beta-D-ribofuranosyl)aniline 5'-phosphate + Diphosphate (R10339, EC 2.5.1.105). Catalysed by 7,8-dihydropterin-6-yl-methyl-4-(beta-D-ribofuranosyl)aminobenzene 5'-phosphate synthase: PABY_07240, PABY_23450.
  5,6,7,8-Tetrahydromethanopterin => Tetrahydrosarcinapterin. ATP + 5,6,7,8-Tetrahydromethanopterin + L-Glutamate <=> ADP + Orthophosphate + Tetrahydrosarcinapterin (R09594, EC 6.3.2.33). Catalysed by tetrahydromethanopterin:alpha-L-glutamate ligase: PABY_03160.
  5-Phospho-alpha-D-ribose 1-diphosphate + 4-Hydroxybenzoate => 4-(beta-D-Ribofuranosyl)phenol 5'-phosphate. 5-Phospho-alpha-D-ribose 1-diphosphate + 4-Hydroxybenzoate <=> 4-(beta-D-Ribofuranosyl)phenol 5'-phosphate + CO2 + Diphosphate (R11102, EC 2.4.2.54). Catalysed by beta-ribofuranosylaminobenzene 5'-phosphate synthase: PABY_04380.

[Compounds on the reference map, across all species]
GTP; Tetrahydrofolate; 5-Phospho-alpha-D-ribose 1-diphosphate; 4-Hydroxybenzoate; Chorismate; Glycolaldehyde; Dihydrobiopterin; Tetrahydrobiopterin; Dihydrofolate; Folate; 4-Aminobenzoate; Sepiapterin; Dihydropteroate; 5,6,7,8-Tetrahydromethanopterin; 6-(Hydroxymethyl)-7,8-dihydropterin; 2,5-Diamino-6-(5-phospho-D-ribosylamino)pyrimidin-4(3H)-one; Pyrimidodiazepine; 7,8-Dihydrobiopterin; THF-polyglutamate; 6-Pyruvoyltetrahydropterin; 6-Lactoyl-5,6,7,8-tetrahydropterin; 6-Hydroxymethyl-7,8-dihydropterin diphosphate; 7,8-Dihydroneopterin; 7,8-Dihydroneopterin 3'-triphosphate; Formamidopyrimidine nucleoside triphosphate; 2,5-Diaminopyrimidine nucleoside triphosphate; Molybdopterin; Dihydroneopterin phosphate; Neopterin; 7,8-Dihydromethanopterin; 2,5-Diamino-6-(5'-triphosphoryl-3',4'-trihydroxy-2'-oxopentyl)-amino-4-oxopyrimidine; Biopterin; THF-L-glutamate; 4-Amino-4-deoxychorismate; 4a-Hydroxytetrahydrobiopterin; 7-Cyano-7-carbaguanine; 7-Aminomethyl-7-carbaguanine; Molybdoenzyme molybdenum cofactor; Precursor Z; Tetrahydrosarcinapterin; Adenylated molybdopterin; Guanylyl molybdenum cofactor; 6-Carboxy-5,6,7,8-tetrahydropterin; 7-Carboxy-7-carbaguanine; L-threo-Tetrahydrobiopterin; 4-(beta-D-Ribofuranosyl)aniline 5'-phosphate; N-[(7,8-Dihydropterin-6-yl)methyl]-4-(beta-D-ribofuranosyl)aniline 5'-phosphate; 7,8-Dihydroneopterin 2'-phosphate; 7,8-Dihydroneopterin 2',3'-cyclic phosphate; 5,6,7,8-Tetrahydromonapterin; 7,8-Dihydromonapterin; 7,8-Dihydroxanthopterin; 7,8-Dihydromonapterin 3'-triphosphate; 4-(beta-D-Ribofuranosyl)phenol 5'-phosphate; (8S)-3',8-Cyclo-7,8-dihydroguanosine 5'-triphosphate; Cytidylyl molybdenum cofactor; Thio-molybdenum cofactor; 6-(1'-Hydroxy-2'-oxopropyl)-tetrahydropterin

[Modules complete in this genome]
  Molybdenum cofactor biosynthesis, GTP => molybdenum cofactor (M00880)

[Related pathways]
  Purine metabolism; Phenylalanine, tyrosine and tryptophan biosynthesis; One carbon pool by folate; Methane metabolism
